GDP-L-fucose biosynthesis via de novo pathway in Kockovaella imperatae

Class: Nucleotide-sugar biosynthesis. Proteins placed by automatic annotation (unreviewed entries).

Other members. Genes: BD324DRAFT_584859 (A0A1Y1U7U1)
